Clusters of the STRING functional association network
Organism: Arachis hypogaea

Mixed, incl. Fasciclin-like arabinogalactan protein 15/16/17/18, and NADH dehydrogenase-like complex, subunit S: Ahy_B10g100465, Ahy_B08g093810, Ahy_B04g071939, Ahy_A10g046924, Ahy_A08g039579, Ahy_A05g024412, Ahy_A04g018372, Ahy_A03g013491, Ahy_A03g015728, Ahy_A02g005466
NADH dehydrogenase-like complex, subunit S, and Fasciclin-like arabinogalactan protein 15/16/17/18: Ahy_B04g071939, Ahy_A08g039579, Ahy_A04g018372, Ahy_A03g013491, Ahy_A02g005466
E+ motif, and Mitochondrial carrier protein: Ahy_B04g068928, Ahy_B03g062626, Ahy_A04g021654, Ahy_A03g010963, Ahy_A01g004339
Mostly uncharacterized, incl. Uncharacterised conserved protein UCP031279, and Heavy metal-associated isoprenylated plant protein 47: A0A444WQ08, Ahy_B09g098927, Ahy_B09g099669, Ahy_B09g099695, Ahy_B09g100063, Ahy_B08g093473, Ahy_B08g093567, Ahy_B08g094268, Ahy_B07g088197, Ahy_B07g088854, Ahy_B06g082811, Ahy_B06g084079, Ahy_B06g085909, Ahy_B06g085921, Ahy_B05g075210, Ahy_B05g075356, Ahy_B05g075196, Ahy_B04g069662, Ahy_B03g061942, Ahy_B03g062383, Ahy_B03g062333, Ahy_B03g065032, Ahy_B03g066196, Ahy_B02g058050, Ahy_B02g061182, Ahy_B01g054992, Ahy_B01g055044, Ahy_A10g047511, Ahy_A09g042279, Ahy_A09g046670, Ahy_A08g038838, Ahy_A08g038852, Ahy_A08g039088, Ahy_A08g039744, Ahy_A08g039934, Ahy_A07g031515, Ahy_A07g033148, Ahy_A07g033106, Ahy_A07g033142, Ahy_A06g030829, Ahy_A05g022818, Ahy_A04g017429, Ahy_A03g010109, Ahy_A03g012731, Ahy_A03g015198, Ahy_A03g015240, Ahy_A03g015254, Ahy_A03g015379, Ahy_A03g015796, Ahy_A03g016007, Ahy_A02g005003, Ahy_A02g009566, Ahy_A01g003683
Mostly uncharacterized, incl. Uncharacterised conserved protein UCP031279, and Heavy metal-associated isoprenylated plant protein 47: A0A444WQ08, Ahy_B09g099695, Ahy_B09g100063, Ahy_B08g093473, Ahy_B08g093567, Ahy_B08g094268, Ahy_B07g088197, Ahy_B07g088854, Ahy_B06g084079, Ahy_B06g085921, Ahy_B05g075210, Ahy_B05g075356, Ahy_B05g075196, Ahy_B04g069662, Ahy_B03g061942, Ahy_B03g062333, Ahy_B03g065032, Ahy_B03g066196, Ahy_B02g058050, Ahy_B01g054992, Ahy_B01g055044, Ahy_A09g042279, Ahy_A09g046670, Ahy_A08g038838, Ahy_A08g038852, Ahy_A08g039088, Ahy_A08g039744, Ahy_A07g031515, Ahy_A07g033148, Ahy_A07g033106, Ahy_A07g033142, Ahy_A06g030829, Ahy_A05g022818, Ahy_A04g017429, Ahy_A03g010109, Ahy_A03g012731, Ahy_A03g015198, Ahy_A03g015240, Ahy_A03g015379, Ahy_A03g015796, Ahy_A03g016007, Ahy_A02g005003, Ahy_A02g009566, Ahy_A01g003683
Mixed, incl. Uncharacterised conserved protein UCP031279, and Heavy metal-associated isoprenylated plant protein 47: A0A444WQ08, Ahy_B09g099695, Ahy_B09g100063, Ahy_B08g093473, Ahy_B08g093567, Ahy_B08g094268, Ahy_B07g088197, Ahy_B07g088854, Ahy_B06g084079, Ahy_B05g075210, Ahy_B05g075196, Ahy_B04g069662, Ahy_B03g062333, Ahy_B03g065032, Ahy_B03g066196, Ahy_B02g058050, Ahy_B01g054992, Ahy_A09g042279, Ahy_A09g046670, Ahy_A08g038838, Ahy_A08g038852, Ahy_A08g039088, Ahy_A08g039744, Ahy_A07g031515, Ahy_A07g033148, Ahy_A07g033142, Ahy_A06g030829, Ahy_A05g022818, Ahy_A04g017429, Ahy_A03g010109, Ahy_A03g012731, Ahy_A03g015198, Ahy_A03g015379, Ahy_A03g015796, Ahy_A03g016007, Ahy_A02g005003, Ahy_A02g009566, Ahy_A01g003683
Mixed, incl. Heavy metal-associated isoprenylated plant protein 47, and SAND domain: Ahy_B09g100063, Ahy_B08g093473, Ahy_B08g093567, Ahy_B08g094268, Ahy_B07g088197, Ahy_B07g088854, Ahy_B06g084079, Ahy_B05g075210, Ahy_B05g075196, Ahy_B04g069662, Ahy_B03g065032, Ahy_B03g066196, Ahy_B01g054992, Ahy_A09g046670, Ahy_A08g039088, Ahy_A08g039744, Ahy_A07g031515, Ahy_A07g033148, Ahy_A07g033142, Ahy_A06g030829, Ahy_A04g017429, Ahy_A03g010109, Ahy_A03g015198, Ahy_A03g015379, Ahy_A03g015796, Ahy_A03g016007, Ahy_A02g005003, Ahy_A01g003683
Mixed, incl. Heavy metal-associated isoprenylated plant protein 47, and SAND domain: Ahy_B09g100063, Ahy_B08g093473, Ahy_B08g093567, Ahy_B08g094268, Ahy_B07g088854, Ahy_B06g084079, Ahy_B05g075210, Ahy_B05g075196, Ahy_B04g069662, Ahy_B03g066196, Ahy_B01g054992, Ahy_A09g046670, Ahy_A08g039088, Ahy_A07g031515, Ahy_A07g033148, Ahy_A07g033142, Ahy_A04g017429, Ahy_A03g010109, Ahy_A03g015379, Ahy_A03g015796, Ahy_A03g016007, Ahy_A02g005003, Ahy_A01g003683
Mixed, incl. rRNA (uridine-N3-)-methyltransferase activity, and SAND domain: Ahy_B08g093473, Ahy_B05g075210, Ahy_B04g069662, Ahy_B03g066196, Ahy_B01g054992, Ahy_A08g039088, Ahy_A07g031515, Ahy_A07g033148, Ahy_A07g033142, Ahy_A04g017429, Ahy_A03g015379, Ahy_A02g005003, Ahy_A01g003683
Mixed, incl. SAND domain, and Triacylglycerol lipase OBL1-like: Ahy_B05g075210, Ahy_B01g054992, Ahy_A08g039088, Ahy_A04g017429, Ahy_A03g015379, Ahy_A02g005003, Ahy_A01g003683
Mixed, incl. Heavy metal-associated isoprenylated plant protein 47, and Actin filament severing: Ahy_B09g100063, Ahy_B07g088854, Ahy_B06g084079, Ahy_A09g046670, Ahy_A03g015796, Ahy_A03g016007
Mixed, incl. Uncharacterised conserved protein UCP031279, and Uncharacterized protein At3g17950-like: A0A444WQ08, Ahy_B09g099695, Ahy_B03g062333, Ahy_B02g058050, Ahy_A09g042279, Ahy_A05g022818, Ahy_A02g009566
Mixed, incl. Syntaxin 6, N-terminal, and RNA demethylase ALKBH9B/ALKBH10B-like: Ahy_B06g085921, Ahy_B05g075356, Ahy_B03g061942, Ahy_B01g055044, Ahy_A07g033106, Ahy_A03g015240
Mixed, incl. Regulation of cellular response to hypoxia, and Uncharacterized protein At3g17950-like: Ahy_B09g099669, Ahy_B06g082811, Ahy_B03g062383, Ahy_B02g061182, Ahy_A08g039934
Receptor-like cytosolic serine/threonine-protein kinase RBK1/2/STUNTED, and Peptidase S33: Ahy_B10g100816, Ahy_B06g081115, Ahy_B03g062456, Ahy_B01g055785, Ahy_A10g050906, Ahy_A06g026582, Ahy_A06g027435, Ahy_A04g021346, Ahy_A03g010794, Ahy_A02g005608, Ahy_A02g006036
Mixed, incl. VASCULAR-RELATED UNKNOWN PROTEIN, and Uncharacterised conserved protein UCP031279: Ahy_B10g101485, Ahy_B08g093739, Ahy_B07g086829, Ahy_B06g081532, Ahy_B06g085451, Ahy_B06g085926, Ahy_B05g077875, Ahy_B05g078491, Ahy_B05g078902, Ahy_B04g070306, Ahy_B04g072854, Ahy_B03g065702, Ahy_B03g067103, Ahy_B03g068312, Ahy_B01g053143, Ahy_B01g055076, Ahy_B01g055623, Ahy_A10g050656, Ahy_A09g042462, Ahy_A08g039634, Ahy_A08g039676, Ahy_A07g032953, Ahy_A06g029930, Ahy_A06g030847, Ahy_A04g019851, Ahy_A03g015624, Ahy_A03g016707, Ahy_A01g001004, Ahy_A01g003346
Mixed, incl. VASCULAR-RELATED UNKNOWN PROTEIN, and Uncharacterised conserved protein UCP031279: Ahy_B08g093739, Ahy_B07g086829, Ahy_B06g081532, Ahy_B06g085451, Ahy_B06g085926, Ahy_B04g070306, Ahy_B04g072854, Ahy_B03g065702, Ahy_B03g067103, Ahy_B03g068312, Ahy_B01g053143, Ahy_B01g055623, Ahy_A08g039634, Ahy_A07g032953, Ahy_A06g029930, Ahy_A06g030847, Ahy_A04g019851, Ahy_A03g015624, Ahy_A03g016707, Ahy_A01g001004, Ahy_A01g003346
Mixed, incl. VASCULAR-RELATED UNKNOWN PROTEIN, and Uncharacterised conserved protein UCP031279: Ahy_B08g093739, Ahy_B06g081532, Ahy_B06g085451, Ahy_B04g072854, Ahy_B03g065702, Ahy_B01g053143, Ahy_B01g055623, Ahy_A08g039634, Ahy_A07g032953, Ahy_A06g029930, Ahy_A04g019851, Ahy_A03g015624, Ahy_A03g016707, Ahy_A01g001004, Ahy_A01g003346
Mixed, incl. VASCULAR-RELATED UNKNOWN PROTEIN, and Uncharacterised conserved protein UCP031279: Ahy_B08g093739, Ahy_B06g081532, Ahy_B03g065702, Ahy_B01g055623, Ahy_A07g032953, Ahy_A06g029930, Ahy_A04g019851, Ahy_A03g015624, Ahy_A03g016707, Ahy_A01g003346
Mixed, incl. Uncharacterised conserved protein UCP031279, and Aluminium induced protein: Ahy_B06g081532, Ahy_B03g065702, Ahy_A06g029930, Ahy_A04g019851, Ahy_A01g003346
Peptidase S33, and Receptor-like cytosolic serine/threonine-protein kinase RBK1/2/STUNTED: Ahy_B10g100816, Ahy_A10g050906, Ahy_A06g026582, Ahy_A04g021346, Ahy_A02g006036
Mixed, incl. Uncharacterised conserved protein UCP031279, and VASCULAR-RELATED UNKNOWN PROTEIN: Ahy_B06g085451, Ahy_B04g072854, Ahy_B01g053143, Ahy_A08g039634, Ahy_A01g001004
Mixed, incl. VASCULAR-RELATED UNKNOWN PROTEIN, and Syntaxin 6, N-terminal: Ahy_B07g086829, Ahy_B06g085926, Ahy_B04g070306, Ahy_B03g067103, Ahy_B03g068312, Ahy_A06g030847
Plant non-specific lipid-transfer protein/Par allergen, and Transferase family: Ahy_B10g101485, Ahy_B05g078902, Ahy_B01g055076, Ahy_A10g050656, Ahy_A09g042462
Mixed, incl. SPEAR family, and BTB And C-terminal Kelch: Ahy_A09g045394, Ahy_B08g091142, Ahy_B07g086800, Ahy_B06g083193, Ahy_B06g086007, Ahy_B05g074784, Ahy_B04g070752, Ahy_B04g071054, Ahy_B04g071295, Ahy_B03g066058, Ahy_B03g066844, Ahy_B01g055177, Ahy_A09g042508, Ahy_A07g034015, Ahy_A08g040361, Ahy_A07g032969, Ahy_A07g033582, Ahy_A06g028118, Ahy_A06g030882, Ahy_A05g022931, Ahy_A05g023215, Ahy_A04g018478, Ahy_A04g018908, Ahy_A03g010728, Ahy_A03g014440, Ahy_A03g015271, Ahy_A02g009411, Ahy_A02g009883, Ahy_A01g004104
Mixed, incl. SPEAR family, and BTB And C-terminal Kelch: Ahy_B08g091142, Ahy_B07g086800, Ahy_B06g083193, Ahy_B05g074784, Ahy_B03g066058, Ahy_B03g066844, Ahy_A07g034015, Ahy_A07g032969, Ahy_A07g033582, Ahy_A06g028118, Ahy_A06g030882, Ahy_A04g018478, Ahy_A03g014440, Ahy_A03g015271
Mixed, incl. BTB And C-terminal Kelch, and Multicellular organism growth: Ahy_B07g086800, Ahy_B06g083193, Ahy_B03g066058, Ahy_B03g066844, Ahy_A07g034015, Ahy_A06g030882
Mixed, incl. BTB And C-terminal Kelch, and Multicellular organism growth: Ahy_A07g032969, Ahy_A07g033582, Ahy_A06g028118, Ahy_A03g014440, Ahy_A03g015271
Mixed, incl. Heavy metal-associated isoprenylated plant protein 47, and Uncharacterized protein At3g17950-like: Ahy_A09g045394, Ahy_B04g071054, Ahy_A05g022931, Ahy_A04g018908, Ahy_A03g010728, Ahy_A02g009411, Ahy_A02g009883, Ahy_A01g004104
Mitochondrial fission, and Fibronectin type III: Ahy_B06g081115, Ahy_B03g062456, Ahy_A06g027435, Ahy_A03g010794, Ahy_A02g005608
Mostly uncharacterized, incl. Epidermal cell fate specification, and KIX domain: A0A444WVE1, Ahy_B10g101067, Ahy_B09g094990, Ahy_B08g091945, Ahy_B08g092811, Ahy_B08g093565, Ahy_B08g094388, Ahy_B06g085445, Ahy_B05g075770, Ahy_B04g070943, Ahy_B04g071301, Ahy_B03g064143, Ahy_B03g068293, Ahy_A10g047480, Ahy_A09g041895, Ahy_A08g038950, Ahy_A08g039747, Ahy_A08g040198, Ahy_A07g036116, Ahy_A06g025894, Ahy_A06g030269, Ahy_A06g030307, Ahy_A05g022564, Ahy_A05g024701, Ahy_A04g018914, Ahy_A04g020409, Ahy_A03g015377, Ahy_A03g016570, Ahy_A02g007590, Ahy_A02g008885, Ahy_A01g002191
Mixed, incl. Epidermal cell fate specification, and KIX domain: Ahy_B10g101067, Ahy_B09g094990, Ahy_B08g091945, Ahy_B08g094388, Ahy_B04g070943, Ahy_B04g071301, Ahy_B03g064143, Ahy_A09g041895, Ahy_A08g038950, Ahy_A07g036116, Ahy_A06g025894, Ahy_A05g024701, Ahy_A04g018914, Ahy_A04g020409, Ahy_A01g002191
Mixed, incl. KIX domain, and Epidermal cell fate specification: Ahy_B10g101067, Ahy_B09g094990, Ahy_B08g091945, Ahy_B04g071301, Ahy_A08g038950, Ahy_A07g036116, Ahy_A06g025894, Ahy_A04g018914, Ahy_A04g020409, Ahy_A01g002191
Mixed, incl. KIX domain, and LURP-one-related: Ahy_B08g091945, Ahy_A08g038950, Ahy_A06g025894, Ahy_A04g018914, Ahy_A04g020409
Mixed, incl. KIX domain, and Epidermal cell fate specification: Ahy_B10g101067, Ahy_B09g094990, Ahy_B04g071301, Ahy_A07g036116, Ahy_A01g002191
Epidermal cell fate specification, and Smr domain superfamily: Ahy_B08g094388, Ahy_B04g070943, Ahy_B03g064143, Ahy_A09g041895, Ahy_A05g024701
Mixed, incl. Porin domain superfamily, and O-malonyltransferase activity: A0A444WVE1, Ahy_B08g093565, Ahy_B06g085445, Ahy_B05g075770, Ahy_B03g068293, Ahy_A10g047480, Ahy_A08g039747, Ahy_A08g040198, Ahy_A06g030269, Ahy_A05g022564, Ahy_A03g015377, Ahy_A02g007590, Ahy_A02g008885
Mixed, incl. O-malonyltransferase activity, and Porin domain superfamily: A0A444WVE1, Ahy_B08g093565, Ahy_B05g075770, Ahy_B03g068293, Ahy_A10g047480, Ahy_A08g039747, Ahy_A02g007590
Agenet domain, and EGF domain, unclasssified subfamily: Ahy_B10g100916, Ahy_B03g068476, Ahy_B01g051782, Ahy_A10g050990, Ahy_A07g031054
Mixed, incl. E3 ubiquitin-protein ligase BOI-like, and Transferase family: A0A444WV71, Ahy_B10g102571, Ahy_B10g104706, Ahy_B10g105705, Ahy_B10g105706, Ahy_B10g105702, Ahy_B10g105704, Ahy_B09g094712, Ahy_B09g099863, Ahy_B09g100263, Ahy_B08g090592, Ahy_B08g091372, Ahy_B08g093606, Ahy_B07g088523, Ahy_B06g085945, Ahy_B05g073889, Ahy_B04g070059, Ahy_B03g062949, Ahy_B03g064279, Ahy_B03g065434, Ahy_B02g059897, Ahy_A09g042518, Ahy_A08g037714, Ahy_A08g039738, Ahy_A08g039716, Ahy_A08g040218, Ahy_A07g031425, Ahy_A07g035806, Ahy_A07g036816, Ahy_A06g030867, Ahy_A06g030935, Ahy_A05g022573, Ahy_A05g025155, Ahy_A04g017477, Ahy_A04g019877, Ahy_A04g020928, Ahy_A02g006749
